Dimethylallyl diphosphate biosynthesis in Cognatiluteimonas weifangensis

Class: Isoprenoid biosynthesis. Proteins placed by automatic annotation (unreviewed entries).

Sub-pathway: dimethylallyl diphosphate from (2E)-4-hydroxy-3-methylbutenyl diphosphate
Step 1 of 1: 4-hydroxy-3-methylbut-2-enyl diphosphate reductase (EC 1.17.7.4). Genes: ispH (D0Y53_08125, A0A372DL77)
  isopentenyl diphosphate + 2 oxidized [2Fe-2S]-[ferredoxin] + H2O = (2E)-4-hydroxy-3-methylbut-2-enyl diphosphate + 2 reduced [2Fe-2S]-[ferredoxin] + 2 H(+) [RHEA:24488]
  dimethylallyl diphosphate + 2 oxidized [2Fe-2S]-[ferredoxin] + H2O = (2E)-4-hydroxy-3-methylbut-2-enyl diphosphate + 2 reduced [2Fe-2S]-[ferredoxin] + 2 H(+) [RHEA:24825]
